Thiamine biosynthesis in Mycobacterium tuberculosis H37Rv

Genome GCF_000195955.2 (Actinomycetota); 7 of 11 orthologous groups present.

- ThiC, 4-amino-2-methyl-5-hydroxymethylpyrimidine (HMP) synthase ThiC (COG0422; EC 4.1.99.17): Rv0423c (NP_214937.1, 547 aa)
- ThiD, Hydroxymethylpyrimidine/phosphomethylpyrimidine kinase (COG0351; EC 2.7.1.49;EC 2.7.4.7): Rv0422c (NP_214936.1, 265 aa)
- ThiS, Sulfur carrier protein ThiS (COG2104): Rv0416 (NP_214930.1, 68 aa)
- ThiE, Thiamine monophosphate synthase (COG0352; EC 2.5.1.3): Rv0414c (NP_214928.1, 222 aa)
- ThiG, Thiazole synthase ThiGH, ThiG subunit (COG2022; EC 2.8.1.10): Rv0417 (NP_214931.1, 252 aa)
- ThiH, 2-iminoacetate synthase ThiH (COG1060; EC 4.1.99.19): Rv1173 (NP_215689.1, 856 aa)
- ThiL, Thiamine monophosphate kinase (COG0611; EC 2.7.4.16): Rv2977c (NP_217493.1, 333 aa)
Not found in this genome: ThiI (COG0301), ThiM (COG2145), ThiN (COG1564), ThiR (COG1992)
